Aminosugar metabolism in Lactobacillus dextrinicus DSM 20335
Subsystem of AGORA2 Lactobacillus dextrinicus DSM 20335, a genome-scale metabolic model of Lactobacillus dextrinicus DSM 20335, version 2.01. It holds 8 reactions and 8 genes.
Reactions are grouped by the subsystem they have in other AGORA2 strains.

- N-acetyl-D-glucosamine 6-phosphate(2-) + H2O => Acetate + D-Glucosamine 6-phosphate in the cytoplasm. N-Acetylglucosamine-6-Phosphate Deacetylase (EC 3.5.1.25), encoded by FC84_RS07250. Rhea 22939; KEGG R02059; MetaNetX MNXR95528.
- D-Glucosamine 6-phosphate + H2O => D-Fructose 6-phosphate + Ammonium in the cytoplasm. Glucosamine-6-Phosphate Deaminase (EC 3.5.99.6), encoded by FC84_RS07195. Rhea 12175; KEGG R00765; MetaNetX MNXR99905.
- D-Fructose 6-phosphate + L-glutamine => D-Glucosamine 6-phosphate + L-glutamate in the cytoplasm. Glutamine-Fructose-6-Phosphate Transaminase (EC 2.6.1.16), encoded by FC84_RS04285. MetaNetX MNXR100107.
- N-Acetyl-D-glucosamine 1-phosphate + H+ + UTP => Diphosphate + UDP-N-acetyl-alpha-D-glucosamine(2-) in the cytoplasm. UDP-N-Acetylglucosamine Diphosphorylase (EC 2.7.7.23), encoded by FC84_RS00160 and FC84_RS00160. MetaNetX MNXR105033.
- UDP-N-acetyl-alpha-D-glucosamine(2-) <=> UDP-N-acetyl-D-mannosamine in the cytoplasm. UDP-N-acetylglucosamine 2-epimerase (EC 5.1.3.14), no gene assigned. MetaNetX MNXR55976.
- UDP-N-acetyl-D-mannosamine + Undecaprenyl diphospho N-acetyl-glucosamine <=> N-Acetyl-beta-D-mannosaminyl-1,4-N-acetyl-D- glucosaminyldiphosphoundecaprenol + H+ + UDP in the cytoplasm. beta-1,4-N-acetylmannosaminyltransferase (EC 2.4.1.187), no gene assigned. MetaNetX MNXR71097.
- UDP-N-acetyl-alpha-D-glucosamine(2-) <=> UDP-N-acetyl-D-galactosamine(2-) in the cytoplasm. UDP-N-Acetylglucosamine 4-Epimerase (EC 5.1.3.7), encoded by FC84_RS01425 or FC84_RS02020. MetaNetX MNXR55978.
- Phosphoenolpyruvate + UDP-N-acetyl-alpha-D-glucosamine(2-) <=> phosphate + UDP-N-acetyl-3-O-(1-carboxyvinyl)-D-glucosamine in the cytoplasm. UDP-N-acetylglucosamine 1-carboxyvinyltransferase (EC 2.5.1.7), encoded by FC84_RS00125 or FC84_RS00555. MetaNetX MNXR55980.

Genes: FC84_RS07250, FC84_RS07195, FC84_RS04285, FC84_RS01425, FC84_RS02020, FC84_RS00125, FC84_RS00555, FC84_RS00160